A KEGG organism pathway
Organism: Penaeus vannamei (Pacific white shrimp) (Eukaryotes > Animals > other Arthropods > Crustaceans)
Projected from a reference pathway through KEGG orthologs, so not all of it need apply to this organism.

Reactions:
GM1 => GM2. GM1 + H2O <=> GM2 + D-Galactose (R06010, EC 3.2.1.23). Catalysed by beta-galactosidase: Ect3 (113818220).
GM2 => GM3. GM2 + H2O <=> GM3 + N-Acetyl-D-galactosamine (R06004, EC 3.2.1.52). Catalysed by hexosaminidase: 113804791, 113810742, 113810833, 113811684, 113811731, 113821171, 138863797.

Other genes on the map:
113812236: acetyl-coenzyme A transporter 1 [K03372; EC 2.3.1.-]

Name of this pathway: Glycosphingolipid biosynthesis - ganglio series - Penaeus vannamei (Pacific white shrimp)
KEGG pathway pvm00604
Class: Metabolism > Glycan biosynthesis and metabolism
